Pathway: Lipoic acid metabolism - Salinimicrobium sp. 3283s
KEGG pathway sazs00785
Organism: Salinimicrobium sp. 3283s (Prokaryotes > Bacteria > Bacteroidota > Salinimicrobium)
The steps and any description are KEGG's general ones. This genome's genes are matched to them by orthology.
Only part of this genome's gene assignments is listed here.
Class: Metabolism > Metabolism of cofactors and vitamins

Lipoic acid biosynthesis, plants and bacteria, octanoyl-ACP => dihydrolipoyl-E2/H (module M00881, complete in this genome)
1) Octanoyl-[acp] => [Lipoyl-carrier protein E2]-N6-octanoyl-L-lysine. Octanoyl-[acp] + Lipoyl-carrier protein E2 <=> [Lipoyl-carrier protein E2]-N6-octanoyl-L-lysine + Acyl-carrier protein (R12427, EC 2.3.1.181). Catalysed by lipoyl(octanoyl) transferase: lipB (VS868_09735).
2) [Lipoyl-carrier protein E2]-N6-octanoyl-L-lysine => Enzyme N6-(dihydrolipoyl)lysine. [Lipoyl-carrier protein E2]-N6-octanoyl-L-lysine + [Fe-S] cluster scaffold protein carrying a [4Fe-4S]2+ cluster + 2 S-Adenosyl-L-methionine + 2 Reduced [2Fe-2S] ferredoxin + 8 H+ <=> Enzyme N6-(dihydrolipoyl)lysine + [Fe-S] cluster scaffold protein + 2 Hydrogen sulfide + 4 Fe2+ + 2 L-Methionine + 2 5'-Deoxyadenosine + 2 Oxidized [2Fe-2S] ferredoxin (R12423, EC 2.8.1.8). Catalysed by lipoyl synthase: lipA (VS868_10660).
3) From the substrate of step 1: Octanoyl-[acp] => [Glycine cleavage system H]-N6-octanoyl-L-lysine. Octanoyl-[acp] + Glycine cleavage system H <=> [Glycine cleavage system H]-N6-octanoyl-L-lysine + Acyl-carrier protein (R12428, EC 2.3.1.181). Catalysed by lipoyl(octanoyl) transferase: lipB.
4) [Glycine cleavage system H]-N6-octanoyl-L-lysine => Dihydrolipoylprotein. [Glycine cleavage system H]-N6-octanoyl-L-lysine + [Fe-S] cluster scaffold protein carrying a [4Fe-4S]2+ cluster + 2 S-Adenosyl-L-methionine + 2 Reduced [2Fe-2S] ferredoxin + 8 H+ <=> Dihydrolipoylprotein + [Fe-S] cluster scaffold protein + 2 Hydrogen sulfide + 4 Fe2+ + 2 L-Methionine + 2 5'-Deoxyadenosine + 2 Oxidized [2Fe-2S] ferredoxin (R12424, EC 2.8.1.8). Catalysed by lipoyl synthase: lipA.

Glycine cleavage system (module M00621, complete in this genome)
1) Glycine + Lipoylprotein <=> [Protein]-S8-aminomethyldihydrolipoyllysine + CO2 (R03425, EC 1.4.4.2). Catalysed by glycine cleavage system P protein (glycine dehydrogenase): gcvP (VS868_09980).
2) [Protein]-S8-aminomethyldihydrolipoyllysine + Tetrahydrofolate <=> Dihydrolipoylprotein + 5,10-Methylenetetrahydrofolate + Ammonia (R04125, EC 2.1.2.10). Catalysed by glycine cleavage system T protein (aminomethyltransferase): gcvT (VS868_01650).
3) Dihydrolipoylprotein <=> Lipoylprotein. Dihydrolipoylprotein + NAD+ <=> Lipoylprotein + NADH + H+ (R03815, EC 1.8.1.4). Catalysed by dihydrolipoyl dehydrogenase: lpdA (VS868_00895), lpdA (VS868_02030), lpdA (VS868_06290).
4) From the substrate of step 2: Glycine + Tetrahydrofolate => Ammonia + 5,10-Methylenetetrahydrofolate. Glycine + Tetrahydrofolate + NAD+ <=> 5,10-Methylenetetrahydrofolate + Ammonia + CO2 + NADH + H+ (R01221, EC 1.4.1.27). Catalysed by glycine cleavage system P protein (glycine dehydrogenase): gcvP; dihydrolipoyl dehydrogenase: lpdA; glycine cleavage system T protein (aminomethyltransferase): gcvT; glycine cleavage system H protein: gcvH (VS868_05105).

Further reactions
* Pyruvate + Thiamin diphosphate => 2-(alpha-Hydroxyethyl)thiamine diphosphate. Pyruvate + Thiamin diphosphate <=> 2-(alpha-Hydroxyethyl)thiamine diphosphate + CO2 (R00014, EC 1.2.4.1). Catalysed by pyruvate dehydrogenase E1 component subunit alpha: pdhA (VS868_09915).
* 2-(alpha-Hydroxyethyl)thiamine diphosphate + Enzyme N6-(lipoyl)lysine <=> [Dihydrolipoyllysine-residue acetyltransferase] S-acetyldihydrolipoyllysine + Thiamin diphosphate (R03270, EC 1.2.4.1). Catalysed by pyruvate dehydrogenase E1 component subunit alpha: pdhA.
* [Dihydrolipoyllysine-residue acetyltransferase] S-acetyldihydrolipoyllysine => Acetyl-CoA + Enzyme N6-(dihydrolipoyl)lysine. Acetyl-CoA + Enzyme N6-(dihydrolipoyl)lysine <=> CoA + [Dihydrolipoyllysine-residue acetyltransferase] S-acetyldihydrolipoyllysine (R02569, EC 2.3.1.12). Catalysed by pyruvate dehydrogenase E2 component (dihydrolipoyllysine-residue acetyltransferase): VS868_09920.
* Enzyme N6-(dihydrolipoyl)lysine <=> Enzyme N6-(lipoyl)lysine. Enzyme N6-(dihydrolipoyl)lysine + NAD+ <=> Enzyme N6-(lipoyl)lysine + NADH + H+ (R07618, EC 1.8.1.4). Catalysed by dihydrolipoyl dehydrogenase: lpdA.
* Links Thiamin diphosphate + 3-Methyl-2-oxobutanoic acid and 2-Methyl-1-hydroxypropyl-ThPP. 3-Methyl-2-oxobutanoic acid + Thiamin diphosphate <=> 2-Methyl-1-hydroxypropyl-ThPP + CO2 (R07599, EC 1.2.4.4). Catalysed by 2-oxoisovalerate dehydrogenase E1 component: VS868_15460.
* Links 2-Methyl-1-hydroxypropyl-ThPP + Enzyme N6-(lipoyl)lysine and Thiamin diphosphate + [Dihydrolipoyllysine-residue (2-methylpropanoyl)transferase] S-(2-methylpropanoyl)dihydrolipoyllysine. 2-Methyl-1-hydroxypropyl-ThPP + Enzyme N6-(lipoyl)lysine <=> [Dihydrolipoyllysine-residue (2-methylpropanoyl)transferase] S-(2-methylpropanoyl)dihydrolipoyllysine + Thiamin diphosphate (R07600, EC 1.2.4.4). Catalysed by 2-oxoisovalerate dehydrogenase E1 component: VS868_15460.
* Links Thiamin diphosphate + 4-Methyl-2-oxopentanoate and 3-Methyl-1-hydroxybutyl-ThPP. 4-Methyl-2-oxopentanoate + Thiamin diphosphate <=> 3-Methyl-1-hydroxybutyl-ThPP + CO2 (R07601, EC 1.2.4.4). Catalysed by 2-oxoisovalerate dehydrogenase E1 component: VS868_15460.
* Links 3-Methyl-1-hydroxybutyl-ThPP + Enzyme N6-(lipoyl)lysine and Thiamin diphosphate + [Dihydrolipoyllysine-residue (2-methylpropanoyl)transferase] S-(3-methylbutanoyl)dihydrolipoyllysine. 3-Methyl-1-hydroxybutyl-ThPP + Enzyme N6-(lipoyl)lysine <=> [Dihydrolipoyllysine-residue (2-methylpropanoyl)transferase] S-(3-methylbutanoyl)dihydrolipoyllysine + Thiamin diphosphate (R07602, EC 1.2.4.4). Catalysed by 2-oxoisovalerate dehydrogenase E1 component: VS868_15460.
* Links Thiamin diphosphate + (S)-3-Methyl-2-oxopentanoic acid and 2-Methyl-1-hydroxybutyl-ThPP. (S)-3-Methyl-2-oxopentanoic acid + Thiamin diphosphate <=> 2-Methyl-1-hydroxybutyl-ThPP + CO2 (R07603, EC 1.2.4.4). Catalysed by 2-oxoisovalerate dehydrogenase E1 component: VS868_15460.
* Links 2-Methyl-1-hydroxybutyl-ThPP + Enzyme N6-(lipoyl)lysine and Thiamin diphosphate + [Dihydrolipoyllysine-residue (2-methylpropanoyl)transferase] S-(2-methylbutanoyl)dihydrolipoyllysine. 2-Methyl-1-hydroxybutyl-ThPP + Enzyme N6-(lipoyl)lysine <=> [Dihydrolipoyllysine-residue (2-methylpropanoyl)transferase] S-(2-methylbutanoyl)dihydrolipoyllysine + Thiamin diphosphate (R07604, EC 1.2.4.4). Catalysed by 2-oxoisovalerate dehydrogenase E1 component: VS868_15460.

Modules complete in this genome
* Glycine cleavage system (M00621)
* Lipoic acid biosynthesis, plants and bacteria, octanoyl-ACP => dihydrolipoyl-E2/H (M00881)
